EMBL GEMs Flavobacterium terrigena DSM 17934: Purine metabolism
Organism: Flavobacterium terrigena DSM 17934
3 reactions and 2 genes.
The model file names no subsystems; reactions are grouped by the subsystem or pathway that their identifiers have in BiGG, VMH, KEGG or MetaCyc, so a group may be only a fragment of its pathway.

- Allantoin [extracellular space] + H+ [extracellular space] <-> Allantoin [cytosol] + H+ [cytosol]. Allantoin transport in via proton symport, no gene assigned.
- ATP + Deoxyadenosine -> ADP + DAMP + H+ in the cytosol. Deoxyadenosine kinase (EC 2.7.1.76), encoded by WP_091310174.1.
- ATP + Deoxyguanosine -> ADP + DGMP + H+ in the cytosol. Deoxyguanosine kinase (EC 2.7.1.113, 2.7.1.145, 2.7.1.74), encoded by WP_091314719.1.

Genes: WP_091310174.1, WP_091314719.1